8010 (GEMsforTrophicLevels): Fatty acid biosynthesis
Organism: Esox lucius
74 reactions and 25 genes.

1. HMR_0709, EC 3.1.2.2, 3.1.2.22
   H2O + palmitoyl-CoA → CoA + H+ + palmitate  (peroxisome)
   Genes: acot7 or ENSELUG00000007295 or LOC109614640 or acot20 or ppt1
   Evidence: PMID 10092594, 6151837

2. HMR_2172, EC 3.1.2.14, 3.1.2.21
   dodecanoyl-[ACP] + H2O → [ACP] + H+ + lauric acid  (cytosol)
   Genes: olah or fasn

3. HMR_2150, EC 2.3.1.85
   [ACP] + acetyl-CoA → acetyl-[ACP] + CoA  (cytosol)
   Genes: fasn
   Evidence: PMID 11750882, 4452359, 6137188, 7567999, 7834997, 8962082

4. HMR_2151, EC 2.3.1.85, 2.3.1.39
   [ACP] + malonyl-CoA → CoA + malonyl-[ACP]  (cytosol)
   Genes: ENSELUG00000001924 or fasn
   Evidence: PMID 11750882, 12882974, 4452359, 6137188, 7567999, 7834997, 8962082

5. 3-Oxoacyl-Acp Synthase, Mitochondrial Polyunsaturated Fatty Acid Biosynthesis, EC 2.3.1.85
   H+ + hexadecanoyl-[ACP] + malonyl-[ACP] → [ACP] + CO2 + 3-Oxostearoyl-ACP  (cytosol)
   Genes: oxsm
   Evidence: PMID 11750882, 4452359, 6137188, 7567999, 7834997, 8962082

6. Fatty Acid Synthase Polyunsaturated Fatty Acid Biosynthesis, EC 2.3.1.85
   H+ + NADPH + 3-Oxostearoyl-ACP → NADP+ + 3-Hydroxystearoyl-ACP  (cytosol)
   Genes: fasn
   Evidence: PMID 11750882, 4452359, 6137188, 7567999, 7834997, 8962082

7. Fatty Acid Synthase Polyunsaturated Fatty Acid Biosynthesis, EC 2.3.1.85
   3-Hydroxystearoyl-ACP → H2O + (2E)-Octadecenoyl-ACP  (cytosol)
   Genes: fasn
   Evidence: PMID 7567999

8. Fatty Acid Synthase Polyunsaturated Fatty Acid Biosynthesis, EC 2.3.1.85
   H+ + NADPH + (2E)-Octadecenoyl-ACP → NADP+ + Stearoyl-ACP  (cytosol)
   Genes: fasn
   Evidence: PMID 7567999

9. Oleoyl-Acp Hydrolase, EC 2.3.1.85
   H2O + Stearoyl-ACP → [ACP] + H+ + stearate  (cytosol)
   Genes: olah
   Evidence: PMID 7567999

10. HMR_2177, EC 3.1.2.14, 2.3.1.85
   H2O + tetradecanoyl-[ACP] → [ACP] + H+ + myristic acid  (cytosol)
   Genes: olah or fasn

11. HMR_2182, EC 3.1.2.14, 2.3.1.85
   H2O + hexadecanoyl-[ACP] → [ACP] + H+ + palmitate  (cytosol)
   Genes: olah or fasn
   Evidence: PMID 7567999

12. Fas180, EC 2.7.1.91
   3 H+ + malonyl-CoA + 2 NADPH + palmitate → CO2 + CoA + H2O + 2 NADP+ + stearate  (cytosol)
   Evidence: PMID 22041191

13. HMR_2248, EC 3.1.2.14, 2.3.1.85
   H2O + tridecanoyl-[ACP] → [ACP] + H+ + tridecylic acid  (cytosol)
   Genes: olah or fasn

14. HMR_2253, EC 3.1.2.14, 2.3.1.85
   H2O + pentadecanoyl-[ACP] → [ACP] + H+ + pentadecylic acid  (cytosol)
   Genes: olah or fasn

15. HMR_2258, EC 3.1.2.14, 2.3.1.85
   H2O + heptadecanoyl-[ACP] → [ACP] + H+ + margaric acid  (cytosol)
   Genes: olah or fasn

16. Fatty Acyl Coenzyme A Desaturase (N-C18:2CoA -> N-C18:3CoA), EC 1.14.19.1
   H+ + linolenoyl-CoA + NADH + O2 → (6Z,9Z,12Z,15Z)-octadecatetraenoyl-CoA + 2 H2O + NAD+  (cytosol)
   Genes: fads2

17. Fatty-Acyl Coenzyme A Elongation (N-C20:4CoA), EC 2.3.1.86
   (6Z,9Z,12Z,15Z)-octadecatetraenoyl-CoA + 5 H+ + malonyl-CoA + 4 NADPH + O2 → (8Z,11Z,14Z,17Z)-eicosatetraenoyl-CoA + CO2 + CoA + 3 H2O + 4 NADP+  (cytosol)
   Genes: elovl4a or elovl4b or elovl5 or ENSELUG00000019998 or ENSELUG00000028127
   Evidence: PMID 11138005, 15189125

18. Fatty Acyl Coenzyme A Desaturase (N-C18:2CoA -> N-C18:3CoA), EC 1.14.99.25
   H+ + linoleoyl-CoA + NADH + O2 → gamma-linolenoyl-CoA + 2 H2O + NAD+  (cytosol)
   Genes: fads2

19. Fatty-Acyl Coenzyme A Elongation (N-C18:3CoA), EC 2.3.1.86
   gamma-linolenoyl-CoA + 5 H+ + malonyl-CoA + 4 NADPH + O2 → CO2 + CoA + dihomo-gamma-linolenoyl-CoA + 3 H2O + 4 NADP+  (cytosol)
   Genes: elovl4a or elovl4b or elovl5 or ENSELUG00000019998 or ENSELUG00000028127
   Evidence: PMID 11138005, 15189125

20. Fatty Acyl Coenzyme A Desaturase (N-C22:4CoA -> N-C22:5CoA), EC 1.14.19.1
   H+ + NADH + O2 + (7Z,10Z,13Z,16Z)-docosatetraenoyl-CoA → (4Z,7Z,10Z,13Z,16Z)-docosapentaenoyl-CoA + 2 H2O + NAD+  (peroxisome)

21. Fatty Acyl Coenzyme A Desaturase (N-C22:5CoA -> N-C22:6CoA), EC 1.14.19.1
   H+ + NADH + O2 + (7Z,10Z,13Z,16Z,19Z)-docosapentaenoyl-CoA → (4Z,7Z,10Z,13Z,16Z,19Z)-docosahexaenoyl-CoA + 2 H2O + NAD+  (peroxisome)

22. Fatty-Acyl Coenzyme A Elongation (N-C20:4CoA), EC 2.3.1.86
   arachidonyl-CoA + 5 H+ + malonyl-CoA + 4 NADPH + O2 → (7Z,10Z,13Z,16Z)-docosatetraenoyl-CoA + CO2 + CoA + 3 H2O + 4 NADP+  (cytosol)
   Genes: elovl4a or elovl4b or elovl5 or ENSELUG00000019998 or ENSELUG00000028127
   Evidence: PMID 11138005, 15189125

23. Fatty-Acyl Coenzyme A Elongation (N-C20:5CoA), EC 2.3.1.86
   (5Z,8Z,11Z,14Z,17Z)-eicosapentaenoyl-CoA + 5 H+ + malonyl-CoA + 4 NADPH + O2 → (7Z,10Z,13Z,16Z,19Z)-docosapentaenoyl-CoA + CO2 + CoA + 3 H2O + 4 NADP+  (cytosol)
   Genes: elovl4a or elovl4b or elovl5 or ENSELUG00000019998 or ENSELUG00000028127
   Evidence: PMID 11138005, 15189125

24. Fatty Acyl Coenzyme A Synthase (N-C8:0CoA), Lumped Reaction, EC 2.3.1.86
   acetyl-CoA + 9 H+ + 3 malonyl-CoA + 6 NADPH → 3 CO2 + 3 CoA + 3 H2O + 6 NADP+ + octanoyl-CoA  (cytosol)
   Genes: fasn
   Evidence: PMID 11756679, 15507492, 2669958

25. Fatty Acyl Coenzyme A Synthase (N-C10:0CoA), EC 2.3.1.86
   3 H+ + malonyl-CoA + 2 NADPH + octanoyl-CoA → CO2 + CoA + decanoyl-CoA + H2O + 2 NADP+  (cytosol)
   Evidence: PMID 11756679, 15507492, 2669958

26. Fatty-Acyl Coenzyme A Synthase (N-C12:0CoA), EC 2.3.1.86
   decanoyl-CoA + 3 H+ + malonyl-CoA + 2 NADPH → CO2 + CoA + H2O + lauroyl-CoA + 2 NADP+  (cytosol)
   Evidence: PMID 11756679, 15507492

27. Fatty-Acyl Coenzyme A Synthase (N-C14:0CoA), EC 2.3.1.86
   3 H+ + lauroyl-CoA + malonyl-CoA + 2 NADPH → CO2 + CoA + H2O + myristoyl-CoA + 2 NADP+  (cytosol)
   Evidence: PMID 11756679, 15507492, 2669958

28. Fatty-Acyl Coenzyme A Synthase (N-C16:0CoA), EC 2.3.1.86
   3 H+ + malonyl-CoA + myristoyl-CoA + 2 NADPH → CO2 + CoA + H2O + 2 NADP+ + palmitoyl-CoA  (cytosol)
   Evidence: PMID 11756679, 15507492, 2669958

29. Palmitoyl Coenzyme A Desaturase (N-C16:0CoA -> N-C16:1CoA), EC 1.14.19.1
   H+ + NADH + O2 + palmitoyl-CoA → 2 H2O + NAD+ + palmitoleoyl-CoA  (cytosol)
   Genes: scd or scdb
   Evidence: PMID 14967823

30. RE3241, EC 2.3.1.16
   H+ + malonyl-CoA + palmitoleoyl-CoA → CO2 + CoA + 3-Oxo-Cis-9-Octadecenoyl Coenzyme A  (cytosol)
   Genes: elovl4a or elovl4b or elovl5 or ENSELUG00000019998 or ENSELUG00000028127
   Evidence: PMID 10970790

31. RE3242, EC 2.3.1.16
   H+ + NADPH + 3-Oxo-Cis-9-Octadecenoyl Coenzyme A ⇌ NADP+ + 3(S)-Hydroxy-Cis-9-Octadecenoyl Coenzyme A  (cytosol)
   Evidence: PMID 10970790

32. RE3243, EC 4.2.1.17
   3(S)-Hydroxy-Cis-9-Octadecenoyl Coenzyme A ⇌ H2O + Trans,Cis-2,9-Octadecadienoyl Coenzyme A  (cytosol)
   Evidence: PMID 10970790, 11567032, 2114179

33. RE3244, EC 5.1.99.4
   H+ + NADPH + Trans,Cis-2,9-Octadecadienoyl Coenzyme A ⇌ NADP+ + oleoyl-CoA  (cytosol)
   Evidence: PMID 10970790

34. Fatty Acyl Coenzyme A Desaturase (N-C18:1CoA -> N-C18:2CoA), EC 1.14.99.25
   H+ + NADH + O2 + oleoyl-CoA → (6Z,9Z)-octadecadienoyl-CoA + 2 H2O + NAD+  (cytosol)
   Genes: fads2

35. Fatty-Acyl Coenzyme A Synthase (N-C18:0CoA), EC 2.3.1.86
   3 H+ + malonyl-CoA + 2 NADPH + palmitoyl-CoA → CO2 + CoA + H2O + 2 NADP+ + stearoyl-CoA  (cytosol)
   Evidence: PMID 11756679, 15507492, 2669958

36. Stearoyl Coenzyme A Desaturase (N-C18:0CoA -> N-C18:1CoA), EC 1.14.19.1
   H+ + NADH + O2 + stearoyl-CoA → 2 H2O + NAD+ + oleoyl-CoA  (cytosol)
   Genes: scd or scdb
   Evidence: PMID 14967823

37. Stearoyl Coenzyme A Desaturase (N-C18:0CoA -> N-C18:1CoA), EC 1.14.19.1
   H+ + NADH + O2 + stearoyl-CoA → 2 H2O + NAD+ + 11-Octadecenoyl Coenzyme A  (cytosol)
   Genes: scd or scdb
   Evidence: PMID 14967823

38. Fatty Acyl Coenzyme A Desaturase (N-C18:1CoA -> N-C18:2CoA), EC 1.14.19.1
   H+ + NADH + O2 + 11-Octadecenoyl Coenzyme A → (6Z,9Z)-octadecadienoyl-CoA + 2 H2O + NAD+  (cytosol)
   Genes: fads2

39. Stearoyl Coenzyme A Desaturase (N-C18:0CoA -> N-C18:1CoA), EC 1.14.19.1
   H+ + NADH + O2 + stearoyl-CoA → (2E)-octadecenoyl-CoA + 2 H2O + NAD+  (cytosol)
   Genes: scd or scdb
   Evidence: PMID 14967823

40. Fatty Acyl Coenzyme A Desaturase (N-C18:1CoA -> N-C18:2CoA), EC 1.14.99.25
   (2E)-octadecenoyl-CoA + H+ + NADH + O2 → (6Z,9Z)-octadecadienoyl-CoA + 2 H2O + NAD+  (cytosol)
   Genes: fads2

41. Desaturation of Myristic Acid to 9-Tetradecenoic Acid, EC 1.14.19.1
   H+ + myristoyl-CoA + NADH + O2 → 2 H2O + NAD+ + Tetradecenoyl Coenzyme A (N-C14:1)  (cytosol)
   Genes: fads2

42. B-Ketoacyl Synthetase (Palmitate, N-C16:0), EC 2.3.1.85
   acetyl-CoA + 20 H+ + 7 malonyl-CoA + 14 NADPH → 7 CO2 + 8 CoA + 6 H2O + 14 NADP+ + palmitate  (cytosol)
   Evidence: PMID 11756679, 15507492, 2669958

43. (3R)-3-Hydroxytetradecanoyl-[Acyl-Carrier-Protein]:NADP+ Oxidoreductase Fatty Acid Biosynthesis, EC 2.3.1.85
   HMA + NADP+ → 3-oxotetradecanoyl-[ACP] + H+ + NADPH  (cytosol)
   Genes: fasn
   Evidence: PMID 11750882, 4452359, 6137188, 7567999, 7834997, 8962082

44. Palmitoyl Coenzyme A Hydrolase, EC 3.1.2.2
   H2O + stearoyl-CoA ⇌ CoA + H+ + stearate  (mitochondria)
   Genes: acot7 or LOC109614640 or acot20
   Evidence: PMID 10092594, 10578051, 16103133, 16940157, 9153233

45. Palmitoyl Coenzyme A Hydrolase, EC 3.1.2.2
   H2O + stearoyl-CoA ⇌ CoA + H+ + stearate  (peroxisome)
   Genes: LOC109614640 or acot20 or acot8
   Evidence: PMID 10092594, 10578051, 16103133, 16940157, 9153233

46. RE0569
   H+ + malonyl-CoA + eicosanoyl-CoA → CO2 + CoA + 3-oxodocosanoyl-CoA  (extracellular)
   Genes: loxl2b or loxl2a
   Evidence: PMID 10479480

47. RE0572, EC 1.3.1.93
   H+ + NADPH + (2E)-docosenoyl-CoA ⇌ NADP+ + docosanoyl-CoA  (nucleus)
   Genes: ENSELUG00000034143
   Evidence: PMID 10479480

48. RE0573, EC 2.3.1.199
   H+ + docosanoyl-CoA + malonyl-CoA → CoA + CO2 + 3-oxotetracosanoyl-CoA  (nucleus)
   Genes: hirip3
   Evidence: PMID 10479480

49. Palmitoyl Coenzyme A Hydrolase, EC 3.1.2.2
   eicosanoyl-CoA + H2O ⇌ CoA + H+ + eicosanoate  (mitochondria)
   Genes: acot7 or LOC109614640 or acot20
   Evidence: PMID 10092594, 10578051, 16103133, 16940157, 9153233

50. Palmitoyl Coenzyme A Hydrolase, EC 3.1.2.2
   eicosanoyl-CoA + H2O ⇌ CoA + H+ + eicosanoate  (peroxisome)
   Genes: LOC109614640 or acot20 or acot8
   Evidence: PMID 10092594, 10578051, 16103133, 16940157, 9153233

51. Palmitoyl Coenzyme A Hydrolase, EC 3.1.2.2
   docosanoyl-CoA + H2O ⇌ CoA + H+ + behenic acid  (mitochondria)
   Genes: acot7 or LOC109614640 or acot20
   Evidence: PMID 10092594, 10578051, 16103133, 16940157, 9153233

52. Palmitoyl Coenzyme A Hydrolase, EC 3.1.2.2
   docosanoyl-CoA + H2O ⇌ CoA + H+ + behenic acid  (peroxisome)
   Genes: LOC109614640 or acot20 or acot8
   Evidence: PMID 10092594, 10578051, 16103133, 16940157, 9153233

53. Palmitoyl Coenzyme A Hydrolase, EC 3.1.2.2
   H2O + tetracosanoyl-CoA ⇌ CoA + H+ + lignocerate  (mitochondria)
   Genes: acot7 or LOC109614640 or acot20
   Evidence: PMID 10092594, 10578051, 16103133, 16940157, 9153233

54. Palmitoyl Coenzyme A Hydrolase, EC 3.1.2.2
   H2O + tetracosanoyl-CoA ⇌ CoA + H+ + lignocerate  (peroxisome)
   Genes: LOC109614640 or acot20 or acot8
   Evidence: PMID 10092594, 10578051, 16103133, 16940157, 9153233

55. RE0580, EC 3.1.2.2
   H+ + palmitoyl-CoA + malonyl-CoA → CoA + CO2 + 3-oxooctadecanoyl-CoA  (lysosome)
   Genes: ctsa
   Evidence: PMID 10479480

56. RE0580, EC 3.1.2.2
   H+ + malonyl-CoA + palmitoyl-CoA → CO2 + CoA + 3-oxooctadecanoyl-CoA  (endoplasmic reticulum)
   Genes: elovl1b or elovl1a or elovl5 or ENSELUG00000019998 or ENSELUG00000028127
   Evidence: PMID 10479480

57. RE0581, EC 2.7.4.9
   H+ + NADPH + 3-oxooctadecanoyl-CoA ⇌ NADP+ + 3-hydroxyoctadecanoyl-CoA  (endoplasmic reticulum)
   Genes: elovl1b or elovl1a
   Evidence: PMID 10479480

58. RE0582, EC 2.7.4.9
   3-hydroxyoctadecanoyl-CoA ⇌ H2O + (2E)-octadecenoyl-CoA  (nucleus)
   Genes: hirip3
   Evidence: PMID 10479480

59. RE3241, EC 2.3.1.16
   H+ + malonyl-CoA + palmitoleoyl-CoA → CO2 + CoA + 3-Oxo-Cis-9-Octadecenoyl Coenzyme A  (endoplasmic reticulum)
   Genes: elovl1b or elovl1a or elovl5 or ENSELUG00000019998 or ENSELUG00000028127
   Evidence: PMID 10970790

60. RE3242, EC 4.2.1.17
   H+ + NADPH + 3-Oxo-Cis-9-Octadecenoyl Coenzyme A ⇌ NADP+ + 3(S)-Hydroxy-Cis-9-Octadecenoyl Coenzyme A  (endoplasmic reticulum)
   Genes: elovl1b or elovl1a
   Evidence: PMID 10970790

61. RE3243, EC 4.2.1.17
   3(S)-Hydroxy-Cis-9-Octadecenoyl Coenzyme A ⇌ H2O + Trans,Cis-2,9-Octadecadienoyl Coenzyme A  (endoplasmic reticulum)
   Genes: elovl1b or elovl1a
   Evidence: PMID 10970790, 11567032, 2114179

62. RE3244
   H+ + NADPH + Trans,Cis-2,9-Octadecadienoyl Coenzyme A ⇌ NADP+ + oleoyl-CoA  (endoplasmic reticulum)
   Genes: elovl1b or elovl1a
   Evidence: PMID 10970790

63. RE3224
   H+ + malonyl-CoA + oleoyl-CoA → CO2 + CoA + 3-oxo-11-cis-eicosenoyl-CoA  (endoplasmic reticulum)
   Genes: elovl1b or elovl1a or elovl5 or ENSELUG00000019998 or ENSELUG00000028127
   Evidence: PMID 10970790

64. RE3227
   H+ + NADPH + 3-oxo-11-cis-eicosenoyl-CoA ⇌ NADP+ + 3(S)-hydroxy-11-cis-eicosenoyl-CoA  (endoplasmic reticulum)
   Genes: elovl1b or elovl1a
   Evidence: PMID 10970790

65. RE3228
   3(S)-hydroxy-11-cis-eicosenoyl-CoA ⇌ H2O + trans,cis-2,11-eicosadienoyl-CoA  (endoplasmic reticulum)
   Genes: elovl1b or elovl1a
   Evidence: PMID 10970790

66. RE3229
   H+ + NADPH + trans,cis-2,11-eicosadienoyl-CoA ⇌ (11Z)-eicosenoyl-CoA + NADP+  (endoplasmic reticulum)
   Genes: elovl1b or elovl1a
   Evidence: PMID 10970790

67. RE3225
   (11Z)-eicosenoyl-CoA + H+ + malonyl-CoA → CO2 + CoA + 3-oxo-13cis-docosenoyl-CoA  (endoplasmic reticulum)
   Genes: elovl1b or elovl1a or elovl5 or ENSELUG00000019998 or ENSELUG00000028127
   Evidence: PMID 10970790

68. RE3230
   H+ + NADPH + 3-oxo-13cis-docosenoyl-CoA ⇌ NADP+ + 3(S)-hydroxy-13-cis-docosenoyl-CoA  (endoplasmic reticulum)
   Genes: elovl1b or elovl1a
   Evidence: PMID 10970790

69. RE3231
   3(S)-hydroxy-13-cis-docosenoyl-CoA ⇌ H2O + trans,cis-2,13-docosadienoyl-CoA  (endoplasmic reticulum)
   Genes: elovl1b or elovl1a
   Evidence: PMID 10970790

70. RE3232
   H+ + NADPH + trans,cis-2,13-docosadienoyl-CoA ⇌ (13Z)-docosenoyl-CoA + NADP+  (endoplasmic reticulum)
   Genes: elovl1b or elovl1a
   Evidence: PMID 10970790

71. RE3226
   (13Z)-docosenoyl-CoA + H+ + malonyl-CoA → CO2 + CoA + 3-oxo-cis-15-tetracosaenoyl-CoA  (endoplasmic reticulum)
   Genes: elovl1b or elovl1a or elovl5 or ENSELUG00000019998 or ENSELUG00000028127
   Evidence: PMID 10970790

72. RE3234, EC 1.1.1.35
   H+ + NADPH + 3-oxo-cis-15-tetracosaenoyl-CoA ⇌ NADP+ + 3(S)-hydroxy-cis-15-tetracosaenoyl-CoA  (endoplasmic reticulum)
   Genes: elovl1b or elovl1a
   Evidence: PMID 10970790

73. RE3235, EC 1.1.1.35
   3(S)-hydroxy-cis-15-tetracosaenoyl-CoA ⇌ H2O + trans,cis-2,15-tetracosadienoyl-CoA  (endoplasmic reticulum)
   Genes: elovl1b or elovl1a
   Evidence: PMID 10970790

74. RE3236
   H+ + NADPH + trans,cis-2,15-tetracosadienoyl-CoA ⇌ (15Z)-tetracosenoyl-CoA + NADP+  (endoplasmic reticulum)
   Genes: elovl1b or elovl1a
   Evidence: PMID 10970790